Alginate biosynthesis in Hymenobacter taeanensis

Class: Glycan biosynthesis. Proteins placed by automatic annotation (unreviewed entries).

Other members. Genes: HMJ29_08385 (A0A6M6BG48)
